A KEGG organism pathway
Organism: Mycolicibacterium frederiksbergense (Prokaryotes > Bacteria > Actinomycetota > Mycolicibacterium)
Projected from a reference pathway through KEGG orthologs, so not all of it need apply to this organism.
Only part of this genome's gene assignments is listed here.

[Reaction sequence 1]
1) Nitrate => Nitrite. Nitrite + Acceptor + H2O <=> Nitrate + Reduced acceptor (R00798, EC 1.7.99.-). Catalysed by nitrate reductase / nitrite oxidoreductase, beta subunit: narH (EXE63_04670); nitrate reductase gamma subunit: narI (EXE63_04660). Alternatively: Nitrate + Hydroquinone <=> Nitrite + Quinone + H2O (R09497, EC 1.7.5.1). Catalysed by nitrate reductase / nitrite oxidoreductase, beta subunit: narH; nitrate reductase gamma subunit: narI.
2) Nitrite => Ammonia. Ammonia + 3 NAD+ + 2 H2O <=> Nitrite + 3 NADH + 3 H+ (R00787, EC 1.7.1.15). Catalysed by nitrite reductase (NADH) large subunit: nirB (EXE63_13425); nitrite reductase (NADH) small subunit: nirD (EXE63_13420).

[Further reactions]
  Ammonia => L-Glutamine. ATP + L-Glutamate + Ammonia <=> ADP + Orthophosphate + L-Glutamine (R00253, EC 6.3.1.2). Catalysed by glutamine synthetase: EXE63_25110.
  L-Glutamate <=> Ammonia. L-Glutamate + NADP+ + H2O <=> 2-Oxoglutarate + Ammonia + NADPH + H+ (R00248, EC 1.4.1.13). Catalysed by glutamate synthase (NADPH) small chain: EXE63_27140.
  L-Glutamine => L-Glutamate. 2 L-Glutamate + NADP+ <=> L-Glutamine + 2-Oxoglutarate + NADPH + H+ (R00114, EC 1.4.1.13). Catalysed by glutamate synthase (NADPH) small chain: EXE63_27140.
  CO2 => HCO3-. HCO3- + H+ <=> CO2 + H2O (R10092, EC 4.2.1.1). Catalysed by carbonic anhydrase: EXE63_32180.
  HCO3- + Cyanate => Carbamate. Cyanate + H+ + HCO3- <=> CO2 + Carbamate (R03546, EC 4.2.1.104). Catalysed by cyanate lyase: cynS (EXE63_08700).
  Formamide => Ammonia + Formate. Formamide + H2O <=> Formate + Ammonia (R00524, EC 3.5.1.49). Catalysed by formamidase: EXE63_19020.

The pathway described above: Nitrogen metabolism - Mycolicibacterium frederiksbergense
KEGG pathway mfre00910
Class: Metabolism > Energy metabolism

[Modules complete in this genome]
  Dissimilatory nitrate reduction, nitrate => ammonia (M00530)
